Protein glycosylation in Ilyobacter polytropus DSM 2926

Class: Protein modification. Proteins placed by automatic annotation (unreviewed entries).

Member: alpha-1,3-mannosyl-glycoprotein 2-beta-N-acetylglucosaminyltransferase (EC 2.4.1.101). Genes: Ilyop_2685 (E3HCP6)
  N(4)-(alpha-D-Man-(1->3)-[alpha-D-Man-(1->3)-[alpha-D-Man-(1->6)]-alpha-D-Man-(1->6)]-beta-D-Man-(1->4)-beta-D-GlcNAc-(1->4)-beta-D-GlcNAc)-L-asparaginyl-[protein] (N-glucan mannose isomer 5A1,2) + UDP-N-acetyl-alpha-D-glucosamine = N(4)-{beta-D-GlcNAc-(1->2)-alpha-D-Man-(1->3)-[alpha-D-Man-(1->3)-[alpha-D-Man-(1->6)]-alpha-D-Man-(1->6)]-beta-D-Man-(1->4)-beta-D-GlcNAc-(1->4)-beta-D-GlcNAc}-L-asparaginyl-[protein] + UDP + H(+) [RHEA:11456]
Other members. Genes: Ilyop_0799 (E3H7A4)
